MapMan bin: External stimuli response > pathogen > pattern-triggered immunity (PTI) network > bacterial elicitor response > FLS2-BAK1 flagellin receptor complex > co-receptor kinase component (BAK1)
Species: Olea europaea
Database: MapMan bin assignment (PLAZA 5.0)
Identifier: 26.9.1.1.1.2
Parent bin: External stimuli response > pathogen > pattern-triggered immunity (PTI) network > bacterial elicitor response > FLS2-BAK1 flagellin receptor complex

Genes assigned to this bin (6):
Oeu027229.1, Oeu036735.1, Oeu037189.1, Oeu037195.1, Oeu047377.1, Oeu057397.3
